# Coenzyme metabolism > molybdenum cofactor biosynthesis > molybdopterin biosynthesis > molybdopterin synthase complex

Organism: Capsicum annuum
Source: MapMan bin assignment (PLAZA 5.0)

Coenzyme metabolism > molybdenum cofactor biosynthesis > molybdopterin biosynthesis > molybdopterin synthase complex > catalytic component CNX6 (1):
- CAN.G65.208

Coenzyme metabolism > molybdenum cofactor biosynthesis > molybdopterin biosynthesis > molybdopterin synthase complex > sulfur carrier component CNX7 (1):
CAN.G836.15

Identifier: 7.1.2.2
Parent bin: Coenzyme metabolism > molybdenum cofactor biosynthesis > molybdopterin biosynthesis
Child terms with annotated genes: Coenzyme metabolism > molybdenum cofactor biosynthesis > molybdopterin biosynthesis > molybdopterin synthase complex > catalytic component CNX6 (1); Coenzyme metabolism > molybdenum cofactor biosynthesis > molybdopterin biosynthesis > molybdopterin synthase complex > sulfur carrier component CNX7 (1)
